MapMan bin: RNA biosynthesis > RNA polymerase II-dependent transcription > transcription co-activation > MEDIATOR complex > middle module > component MED7
Species: Quercus lobata
Database: MapMan bin assignment (PLAZA 5.0)
Identifier: 15.3.4.4.2.2
Parent bin: RNA biosynthesis > RNA polymerase II-dependent transcription > transcription co-activation > MEDIATOR complex > middle module

Genes assigned to this bin (2):
- LOC115992449 (mediator of RNA polymerase II transcription subunit 7a-like)
- LOC115967321 (mediator of RNA polymerase II transcription subunit 7a)
